reductive acetyl coenzyme A pathway

Organism: Sorghum bicolor
Source: SorghumCyc 1.0.1 (computationally predicted pathway/genome database)

Reactions in order:
1. ATP + formate + tetrahydrofolate => ADP + phosphate + N10-formyl-THF (EC 6.3.4.3; FORMATETHFLIG-RXN)
   enzyme: formate--tetrahydrofolate ligase, putative, expressed, encoded by Sb02g022160.1 (SB02G022160.1), Sb02g026140.1 (SB02G026140.1), Sb09g003920.1 (SB09G003920.1), Sb04g001700.1 (SB04G001700.1)
2. N10-formyl-THF => H2O + 5,10-methenyl-THF (EC 3.5.4.9; METHENYLTHFCYCLOHYDRO-RXN)
   no enzyme is linked to this step in the database
3. NADPH + 5,10-methenyl-THF => 5,10-methylene-THF + NADP+ (EC 1.5.1.5; METHYLENETHFDEHYDROG-NADP-RXN)
   no enzyme is linked to this step in the database
4. 5,10-methylene-THF + a reduced ferredoxin => 5-methyl-THF + an oxidized ferredoxin (METLENETHFRED-FERRE-RXN)
   enzyme: methylenetetrahydrofolate reductase (NADPH) activity, encoded by Sb01g003700.1 (SB01G003700.1)
5. 5-methyl-THF + a corrinoid Fe-S protein => tetrahydrofolate + a methylated corrinoid Fe-S protein (EC 2.1.1.-; METHCOCLTH-RXN)
   no enzyme is linked to this step in the database
6. a reduced acceptor + CO2 => an acceptor + H2O + CO (EC 1.2.99.2; CARBON-MONOXIDE-DEHYDROGENASE-RXN)
   no enzyme is linked to this step in the database
7. CO + a methylated corrinoid Fe-S protein + coenzyme A => acetyl-CoA + a corrinoid Fe-S protein (EC 2.3.1.169; ACETYLSYNCLTH-RXN)
   no enzyme is linked to this step in the database
   follows step 5
8. phosphate + acetyl-CoA => acetylphosphate + coenzyme A (EC 2.3.1.8; PHOSACETYLTRANS-RXN)
   no enzyme is linked to this step in the database
9. ADP + acetylphosphate => ATP + acetate (EC 2.7.2.1; ACETATEKIN-RXN)
   no enzyme is linked to this step in the database
10. NADPH + CO2 => NADP+ + formate (EC 1.2.1.43; FORMATE-DEHYDROGENASE-(NADP+)-RXN)
   no enzyme is linked to this step in the database

Genes (5): Sb02g022160.1, Sb02g026140.1, Sb09g003920.1, Sb04g001700.1, Sb01g003700.1

Identifier: CODH-PWY
Synonyms: Wood pathway; acetate synthesis; acetyl-CoA pathway; carbon monoxide dehydrogenase pathway; carbon fixation; CO2 fixation; Ljungdahl-Wood pathway
Pathway class: CO2 Fixation
Expected taxonomic range: Bacteria
Evidence: computational
